One subsystem of phaeogem Hapterophycus canaliculatus MALE, a genome-scale metabolic model of Hapterophycus canaliculatus: 3 reactions and 55 genes.

reaction | equation | compartment | EC | gene rule | PMID
Isopentenyl-diphosphate delta3-delta2-isomerase | 3-methylbut-3-en-1-yl diphosphate <-> prenyl diphosphate | cytosol | - | (H_canaliculatus_M_contigs64_1_2 and H_canaliculatus_M_contigs17940_1_1 and H_canaliculatus_M_contigs2653_4_1) or (H_canaliculatus_M_contigs19261_1_1) or (H_canaliculatus_M_contigs17940_1_1 and H_canaliculatus_M_contigs2653_4_1) or (H_canaliculatus_M_contigs47745_1_1) or (H_canaliculatus_M_contigs22885_1_1) or (H_canaliculatus_M_contigs10433_1_1) or (H_canaliculatus_M_contigs47745_1_1 and H_canaliculatus_M_contigs47105_1_1 and H_canaliculatus_M_contigs19261_1_1) or (H_canaliculatus_M_contigs47745_1_1 and H_canaliculatus_M_contigs19261_1_1) or (H_canaliculatus_M_contigs2653_4_1) or (H_canaliculatus_M_contigs47105_1_1) | -
Dimethylallyl-diphosphate:isopentenyl-diphosphate | prenyl diphosphate + 3-methylbut-3-en-1-yl diphosphate -> geranyl diphosphate + diphosphate | cytosol | - | (H_canaliculatus_M_contigs23215_1_1) or (H_canaliculatus_M_contigs1401_1_1) or (H_canaliculatus_M_contigs21800_1_1) or (H_canaliculatus_M_contigs63194_1_1 and H_canaliculatus_M_contigs56627_1_1) or (H_canaliculatus_M_contigs18697_1_3) or (H_canaliculatus_M_contigs34859_1_1) or (H_canaliculatus_M_contigs1917_3_1) or (H_canaliculatus_M_contigs19769_1_1) or (H_canaliculatus_M_contigs8850_1_4) or (H_canaliculatus_M_contigs56619_1_1) or (H_canaliculatus_M_contigs58362_1_1) or (H_canaliculatus_M_contigs41324_1_1) or (H_canaliculatus_M_contigs1628_2_1) or (H_canaliculatus_M_contigs53961_1_1) or (H_canaliculatus_M_contigs17940_1_1 and H_canaliculatus_M_contigs2653_4_1) or (H_canaliculatus_M_contigs4449_1_1) or (H_canaliculatus_M_contigs39435_1_1) or (H_canaliculatus_M_contigs4449_1_1 and H_canaliculatus_M_contigs41324_1_1) or (H_canaliculatus_M_contigs55222_1_1 and H_canaliculatus_M_contigs23215_1_1 and H_canaliculatus_M_contigs26600_1_2 and H_canaliculatus_M_contigs47868_1_1) or (H_canaliculatus_M_contigs506_4_1) or (H_canaliculatus_M_contigs832_5_1) or (H_canaliculatus_M_contigs57164_1_1) or (H_canaliculatus_M_contigs63194_1_1 and H_canaliculatus_M_contigs53961_1_1 and H_canaliculatus_M_contigs43244_1_1 and H_canaliculatus_M_contigs63243_1_1 and H_canaliculatus_M_contigs56627_1_1) or (H_canaliculatus_M_contigs44478_1_1 and H_canaliculatus_M_contigs71915_1_1) or (H_canaliculatus_M_contigs2326_1_1) or (H_canaliculatus_M_contigs506_4_1 and H_canaliculatus_M_contigs506_3_2) or (H_canaliculatus_M_contigs832_6_1 and H_canaliculatus_M_contigs71855_1_1) or (H_canaliculatus_M_contigs30019_2_1) or (H_canaliculatus_M_contigs55222_1_1 and H_canaliculatus_M_contigs26600_1_2 and H_canaliculatus_M_contigs47868_1_1) or (H_canaliculatus_M_contigs4439_1_1) or (H_canaliculatus_M_contigs18697_1_3 and H_canaliculatus_M_contigs44478_1_1 and H_canaliculatus_M_contigs71915_1_1) or (H_canaliculatus_M_contigs2653_4_1) or (H_canaliculatus_M_contigs7350_1_1) or (H_canaliculatus_M_contigs56619_1_1 and H_canaliculatus_M_contigs39435_1_1) or (H_canaliculatus_M_contigs64_1_2 and H_canaliculatus_M_contigs17940_1_1 and H_canaliculatus_M_contigs2653_4_1) or (H_canaliculatus_M_contigs56619_1_1 and H_canaliculatus_M_contigs34859_1_1 and H_canaliculatus_M_contigs39435_1_1) or (H_canaliculatus_M_contigs205_4_1) or (H_canaliculatus_M_contigs506_3_2) or (H_canaliculatus_M_contigs71855_1_1) or (H_canaliculatus_M_contigs26600_1_2) or (H_canaliculatus_M_contigs2000_1_1) or (H_canaliculatus_M_contigs54998_1_1) or (H_canaliculatus_M_contigs58856_1_1) or (H_canaliculatus_M_contigs55222_1_1) or (H_canaliculatus_M_contigs2497_1_1) or (H_canaliculatus_M_contigs10518_1_1) or (H_canaliculatus_M_contigs13053_1_1) or (H_canaliculatus_M_contigs832_5_1 and H_canaliculatus_M_contigs832_6_1 and H_canaliculatus_M_contigs71855_1_1) or (H_canaliculatus_M_contigs7569_1_1) or (H_canaliculatus_M_contigs43244_1_1) or (H_canaliculatus_M_contigs63243_1_1) or (H_canaliculatus_M_contigs56627_1_1) or (H_canaliculatus_M_contigs68168_1_1) or (H_canaliculatus_M_contigs63194_1_1 and H_canaliculatus_M_contigs63243_1_1 and H_canaliculatus_M_contigs53961_1_1 and H_canaliculatus_M_contigs56627_1_1) or (H_canaliculatus_M_contigs51388_1_1) or (H_canaliculatus_M_contigs57164_1_1 and H_canaliculatus_M_contigs63194_1_1 and H_canaliculatus_M_contigs53961_1_1 and H_canaliculatus_M_contigs43244_1_1 and H_canaliculatus_M_contigs63243_1_1 and H_canaliculatus_M_contigs56627_1_1) or (H_canaliculatus_M_contigs14163_1_1) or (H_canaliculatus_M_contigs71915_1_1) or (H_canaliculatus_M_contigs11188_2_1) or (H_canaliculatus_M_contigs63194_1_1 and H_canaliculatus_M_contigs63243_1_1 and H_canaliculatus_M_contigs56627_1_1) or (H_canaliculatus_M_contigs64606_1_1) | -
Geranyl-diphosphate:isopentenyl-diphosphate geranyltrans-transferase | geranyl diphosphate + 3-methylbut-3-en-1-yl diphosphate -> (2E,6E)-farnesyl diphosphate + diphosphate | cytosol | - | (H_canaliculatus_M_contigs58362_1_1) or (H_canaliculatus_M_contigs55222_1_1 and H_canaliculatus_M_contigs26600_1_2 and H_canaliculatus_M_contigs47868_1_1) or (H_canaliculatus_M_contigs1628_2_1) or (H_canaliculatus_M_contigs19769_1_1) or (H_canaliculatus_M_contigs55222_1_1 and H_canaliculatus_M_contigs23215_1_1 and H_canaliculatus_M_contigs26600_1_2 and H_canaliculatus_M_contigs47868_1_1) or (H_canaliculatus_M_contigs18697_1_3 and H_canaliculatus_M_contigs44478_1_1 and H_canaliculatus_M_contigs71915_1_1) or (H_canaliculatus_M_contigs71915_1_1) or (H_canaliculatus_M_contigs26600_1_2) or (H_canaliculatus_M_contigs23215_1_1) or (H_canaliculatus_M_contigs44478_1_1 and H_canaliculatus_M_contigs71915_1_1) or (H_canaliculatus_M_contigs18697_1_3) or (H_canaliculatus_M_contigs55222_1_1) or (H_canaliculatus_M_contigs64606_1_1) | -

Subsystem: all-trans-farnesol biosynthesis